Sulfur relay system - Chryseobacterium taihuense
KEGG pathway ctai04122
Organism: Chryseobacterium taihuense (Prokaryotes > Bacteria > Bacteroidota > Chryseobacterium)
Projected from a reference pathway through KEGG orthologs, so not all of it need apply to this organism.
Only part of this genome's gene assignments is listed here.
Class: Genetic Information Processing > Folding, sorting and degradation

Interactions and regulation (reference wiring, genes placed by orthology):
- Key: -> activation, -| inhibition, => induced expression, =| repressed expression, --- binding, -+- dissociation, ..> indirect effect, -/- lost interaction, ... state change.
- iscS -> sseA

Genes:
- mnmA (NCTC12078_02316): tRNA-specific 2-thiouridylase mnmA [K00566; EC 2.8.1.13]
- sseA (NCTC12078_02393): 3-mercaptopyruvate sulfurtransferase [K01011; EC 2.8.1.1, 2.8.1.2]
- iscS (NCTC12078_02986): Cysteine desulfurase [K04487; EC 2.8.1.7]
- NCTC12078_03091: Uncharacterised protein [K21140; EC 3.13.1.6]
